Organism: Rhizobium etli CFN 42. Proteins placed by automatic annotation (unreviewed entries).

Member: cytochrome-c oxidase (EC 7.1.1.9). Genes: fixNf (RHE_PF00507, Q2JYE0), RHE_PB00064 (Q2K1Z3), coxN (RHE_CH02616, Q2K6Z8), ctaD (RHE_CH00953, Q2KBM2), RHE_PD00296 (Q8KLH7)
  4 Fe(II)-[cytochrome c] + O2 + 8 H(+)(in) = 4 Fe(III)-[cytochrome c] + 2 H2O + 4 H(+)(out) [RHEA:11436]
Other members. Genes: fixPf (RHE_PF00504, Q2JYE3)

Pathway: oxidative phosphorylation (energy metabolism) in Rhizobium etli CFN 42.
